Organism: Zea mays
Source: MapMan bin assignment (PLAZA 5.0)

Genes assigned to this bin (1):
- LOC103644323 (probable acyl-activating enzyme 16, chloroplastic)

MapMan bin: Lipid metabolism > fatty acid biosynthesis > plastidial fatty acid synthase (ptFAS) system > elongation of exogenous fatty acid chains > medium-chain acyl-ACP synthetase
Identifier: 5.1.4.6.1
Parent bin: Lipid metabolism > fatty acid biosynthesis > plastidial fatty acid synthase (ptFAS) system > elongation of exogenous fatty acid chains
